Organism: [Pantoea] beijingensis. Proteins placed by automatic annotation (unreviewed entries).

Member: anhydro-N-acetylmuramic acid kinase (EC 2.7.1.170). Genes: anmK (ED28_00760, A0A443IHQ0)
  1,6-anhydro-N-acetyl-beta-muramate + ATP + H2O = N-acetyl-D-muramate 6-phosphate + ADP + H(+) [RHEA:24952]
Member: N-acetylmuramic acid 6-phosphate etherase (EC 4.2.1.126). Genes: murQ (ED28_04575, A0A443IG71)
  N-acetyl-D-muramate 6-phosphate + H2O = N-acetyl-D-glucosamine 6-phosphate + (R)-lactate [RHEA:26410]

Pathway: 1,6-anhydro-N-acetylmuramate degradation (amino-sugar metabolism) in [Pantoea] beijingensis.
